One subsystem of [Clostridium]_celerecrescens_strain_152B_SEED_model (LuisSoares/MMinte), a genome-scale metabolic model of Lacrimispora celerecrescens: 6 reactions and 19 genes.
The model file names no subsystems; reactions are grouped by the subsystem or pathway that their identifiers have in BiGG, VMH, KEGG or MetaCyc, so a group may be only a fragment of its pathway.

- H2O + Glutathionylspermidine <-> GSH + Spermidine in the cytosol_0. gamma-L-Glutamyl-L-cysteinyl-glycine:spermidine amidase (EC 3.5.1.-, 3.5.1.78), encoded by fig|29354.3.peg.1735.
- H2O2 + 2 GSH -> 2 H2O + Oxidized glutathione in the cytosol_0. Glutathione:hydrogen-peroxide oxidoreductase (EC 1.11.1.9), encoded by (fig|29354.3.peg.194 or RefSeq.29354.3.JPME01000002.CDS.164557.165102.fwd) or (fig|29354.3.peg.194 or RefSeq.29354.3.JPME01000002.CDS.164557.165102.fwd).
- 2 GSH + H2S2O3 <-> H+ + Sulfite + Oxidized glutathione + H2S in the cytosol_0. Thiosulfate:thiol sulfurtransferase (EC 2.8.1.3), encoded by RefSeq.29354.3.JPME01000045.CDS.2416.3528.rev or fig|29354.3.peg.3693 or RefSeq.29354.3.JPME01000013.CDS.68066.69220.rev or fig|29354.3.peg.1472 or RefSeq.29354.3.JPME01000002.CDS.24996.26180.fwd or fig|29354.3.peg.52 or fig|29354.3.peg.4591 or fig|29354.3.peg.1473.
- H2O + Cys-Gly <-> Glycine + L-Cysteine in the cytosol_0. L cysteinylglycine dipeptidase (EC 3.4.11.1, 3.4.11.2, 3.4.11.23), encoded by (RefSeq.29354.3.JPME01000034.CDS.3662.4534.fwd or fig|29354.3.peg.2449 or RefSeq.29354.3.JPME01000014.CDS.85583.86347.rev or fig|29354.3.peg.4207) or fig|29354.3.peg.4398.
- TSH + ROOH <-> H2O + TSST + ROH in the cytosol_0. trypanothione:hydroperoxide oxidoreductase (EC 1.11.1.15), encoded by RefSeq.29354.3.JPME01000012.CDS.201651.202091.fwd or RefSeq.29354.3.JPME01000010.CDS.222628.223080.rev or RefSeq.29354.3.JPME01000003.CDS.81630.82271.rev.
- Cys-Gly + L-Glutamate -> H2O + GSH in the cytosol_0. glutathione gamma glutamylaminopeptidase (EC 2.3.2.2, 3.4.19.13), encoded by unknown gene.

Subsystem: Glutathione metabolism